Pathway: Glycerolipid metabolism - Rhodovulum sp. P5
KEGG pathway rhc00561
Organism: Rhodovulum sp. P5 (Prokaryotes > Bacteria > Alphaproteobacteria > Rhodovulum)
Derived from the reference map by orthology, which does not show that the pathway is active here.
Class: Metabolism > Lipid metabolism

## Reactions
1-Acyl-sn-glycerol 3-phosphate => Phosphatidate. Phosphatidate + CoA <=> 1-Acyl-sn-glycerol 3-phosphate + Acyl-CoA (R02241, EC 2.3.1.51). Catalysed by 1-acyl-sn-glycerol-3-phosphate acyltransferase: RGUI_3140.
UDP-glucose => UDP-6-sulfoquinovose. UDP-glucose + Sulfite <=> UDP-6-sulfoquinovose + H2O (R05775, EC 3.13.1.1). Catalysed by UDP-sulfoquinovose synthase: RGUI_0249.
Glycerol => sn-Glycerol 3-phosphate. ATP + Glycerol <=> ADP + sn-Glycerol 3-phosphate (R00847, EC 2.7.1.30). Catalysed by glycerol kinase: RGUI_3008.
Acyl phosphate + sn-Glycerol 3-phosphate => 1-Acyl-sn-glycerol 3-phosphate. Acyl phosphate + sn-Glycerol 3-phosphate <=> 1-Acyl-sn-glycerol 3-phosphate + Orthophosphate (R12241, EC 2.3.1.275). Catalysed by acyl phosphate:glycerol-3-phosphate acyltransferase: RGUI_2077.
D-Glyceraldehyde <=> D-Glycerate. D-Glyceraldehyde + NAD+ + H2O <=> D-Glycerate + NADH + H+ (R01752, EC 1.2.1.3). Catalysed by aldehyde dehydrogenase (NAD+): RGUI_0497, RGUI_2379, RGUI_3724, RGUI_4280.
D-Glycerate => 2-Phospho-D-glycerate. D-Glycerate + ATP <=> 2-Phospho-D-glycerate + ADP (R08572, EC 2.7.1.165). Catalysed by glycerate 2-kinase: RGUI_2019.
Glycerol <=> D-Glyceraldehyde. Glycerol + NADP+ <=> D-Glyceraldehyde + NADPH + H+ (R01041, EC 1.1.1.2). Catalysed by alcohol dehydrogenase (NADP+): RGUI_3072.
Acyl-[acyl-carrier protein] => Acyl phosphate. Acyl-[acyl-carrier protein] + Orthophosphate <=> Acyl phosphate + Acyl-carrier protein (R12240, EC 2.3.1.274). Catalysed by phosphate acyltransferase: RGUI_0750.
